Nitrate reduction (assimilation) in Colletotrichum asianum

Class: Nitrogen metabolism. Proteins placed by automatic annotation (unreviewed entries).

Member: nitrite reductase [NAD(P)H] (EC 1.7.1.4); nitrite reductase (NADH) (EC 1.7.1.15). Genes: GQ607_006741 (A0A8H3WK50)
  NH4(+) + 3 NAD(+) + 2 H2O = nitrite + 3 NADH + 5 H(+) [RHEA:24628]
  NH4(+) + 3 NADP(+) + 2 H2O = nitrite + 3 NADPH + 5 H(+) [RHEA:24632]
